One subsystem of EMBL GEMs Brevinema andersonii ATCC 43811, a genome-scale metabolic model of Brevinema andersonii ATCC 43811: 77 reactions and 27 genes.
The model file names no subsystems; reactions are grouped by the subsystem or pathway that their identifiers have in BiGG, VMH, KEGG or MetaCyc, so a group may be only a fragment of its pathway.

- 2',3'-Cyclic CMP + H2O -> 3'-cmp + H+ in the periplasm. 2',3'-cyclic-nucleotide phosphodiesterase (CMP) (periplasm) (EC 3.1.4.16), encoded by WP_092318261.1.
- 3'-cmp + H2O -> Cytidine + Phosphate in the periplasm. 3'-nucleotidase (CMP) (periplasm) (EC 3.1.3.6), encoded by WP_092318261.1.
- 2',3'-Cyclic AMP + H2O -> 3'-AMP + H+ in the periplasm. 2',3'-cyclic-nucleotide phosphodiesterase (AMP) (periplasm) (EC 3.1.4.16), encoded by WP_092318261.1.
- 3'-AMP + H2O -> Adenosine + Phosphate in the periplasm. 3'-nucleotidase (AMP) (periplasm) (EC 3.1.3.6), encoded by WP_092318261.1.
- 2',3'-Cyclic GMP + H2O -> 3'-GMP + H+ in the periplasm. 2',3'-cyclic-nucleotide phosphodiesterase (GMP) (periplasm) (EC 3.1.4.16), encoded by WP_092318261.1.
- 3'-GMP + H2O -> Guanosine + Phosphate in the periplasm. 3'-nucleotidase (GMP) (periplasm) (EC 3.1.3.6), encoded by WP_092318261.1.
- AMP + ATP <-> 2 ADP in the cytosol. Adenylate kinase (EC 2.7.4.3), encoded by WP_092317225.1.
- AMP + GTP <-> ADP + GDP in the cytosol. Adentylate kinase (GTP) (EC 2.7.4.4), encoded by WP_092317225.1 or WP_092317806.1.
- 2 ATP + H+ -> P1,P4-Bis(5'-adenosyl) tetraphosphate + Diphosphate in the cytosol. Ap4A synthetase (EC 2.7.7), encoded by WP_092317844.1.
- P1,P4-Bis(5'-adenosyl) tetraphosphate + H2O -> 2 ADP + 2 H+ in the cytosol. Ap4A hydrolase (EC 3.6.1.41), no gene assigned.
- ATP + H+ + H2O -> ITP + Ammonium in the cytosol. ATP amine hydrolysis (spontaneous) (EC 3.5.4.18), spontaneous (no gene).
- AMP + ITP <-> ADP + IDP in the cytosol. Adentylate kinase (ITP), encoded by WP_092317225.1.
- H2O + ITP -> H+ + IDP + Phosphate in the cytosol. Nucleoside-triphosphatase (ITP) (EC 3.6.1.5), encoded by WP_092318707.1.
- H2O + ITP -> H+ + IMP + Diphosphate in the cytosol. Nucleoside triphosphate pyrophosphorylase (itp) (EC 3.6.1.8), encoded by WP_092318492.1 or WP_092319724.1.
- H2O + IMP -> Inosine + Phosphate in the cytosol. 5'-nucleotidase (IMP) (EC 3.1.3.5), encoded by WP_092320168.1.
- Inosine + Phosphate <-> Hypoxanthine + Alpha-D-Ribose 1-phosphate in the cytosol. Purine-nucleoside phosphorylase (Inosine) (EC 2.4.2.15), encoded by WP_092317168.1.
- Hypoxanthine + 5-Phospho-alpha-D-ribose 1-diphosphate -> IMP + Diphosphate in the cytosol. Hypoxanthine phosphoribosyltransferase (Hypoxanthine) (EC 2.4.2.8), encoded by WP_092319414.1.
- Deoxyinosine + Phosphate <-> 2-Deoxy-D-ribose 1-phosphate + Hypoxanthine in the cytosol. Purine-nucleoside phosphorylase (Deoxyinosine) (EC 2.4.2.4), encoded by WP_092317168.1.
- Deoxyuridine + Phosphate <-> 2-Deoxy-D-ribose 1-phosphate + Uracil in the cytosol. Deoxyuridine phosphorylase (EC 2.4.2.4), encoded by WP_092317168.1.
- Deoxyadenosine + Phosphate <-> 2-Deoxy-D-ribose 1-phosphate + Adenine in the cytosol. Purine-nucleoside phosphorylase (Deoxyadenosine) (EC 2.4.2.1), encoded by WP_092317168.1.
- Deoxyguanosine + Phosphate <-> 2-Deoxy-D-ribose 1-phosphate + Guanine in the cytosol. Purine-nucleoside phosphorylase (Deoxyguanosine) (EC 2.4.2.4), encoded by WP_092317168.1.
- Guanine + 5-Phospho-alpha-D-ribose 1-diphosphate -> GMP + Diphosphate in the cytosol. Guanine phosphoribosyltransferase (EC 2.4.2.8), encoded by WP_092317620.1 or WP_092319414.1.
- ATP + GMP <-> ADP + GDP in the cytosol. Guanylate kinase (GMP:ATP) (EC 2.7.4.8), encoded by WP_092317806.1.
- GMP + H2O -> Guanosine + Phosphate in the cytosol. 5'-nucleotidase (GMP) (EC 3.1.3.5), encoded by WP_092320168.1.
- Guanosine + Phosphate <-> Guanine + Alpha-D-Ribose 1-phosphate in the cytosol. Purine-nucleoside phosphorylase (Guanosine) (EC 2.4.2.15), encoded by WP_092317168.1.
- Adenosine + Phosphate <-> Adenine + Alpha-D-Ribose 1-phosphate in the cytosol. Purine-nucleoside phosphorylase (Adenosine) (EC 2.4.2.1), encoded by WP_092317168.1.
- Adenine + 5-Phospho-alpha-D-ribose 1-diphosphate -> AMP + Diphosphate in the cytosol. Adenine phosphoribosyltransferase (EC 2.4.2.8), encoded by WP_092317620.1.
- Phosphate + Xanthosine <-> Alpha-D-Ribose 1-phosphate + Xanthine in the cytosol. Purine-nucleoside phosphorylase (Xanthosine) (EC 2.4.2.1), encoded by WP_092317168.1.
- 5-Phospho-alpha-D-ribose 1-diphosphate + Xanthine -> Diphosphate + Xanthosine 5'-phosphate in the cytosol. Xanthine phosphoribosyltransferase (EC 2.4.2.8), encoded by WP_092319414.1 or WP_092319578.1.
- H2O + Xanthosine 5'-phosphate -> Phosphate + Xanthosine in the cytosol. 5'-nucleotidase (XMP) (EC 3.1.3.5), encoded by WP_092320168.1.
- ATP + CMP <-> ADP + CDP in the cytosol. Cytidylate kinase (CMP) (EC 2.7.4.25), encoded by WP_092318052.1.
- ATP + CDP <-> ADP + CTP in the cytosol. Nucleoside-diphosphate kinase (ATP:CDP) (EC 2.7.4.6), encoded by WP_092317225.1.
- CTP + H2O -> CDP + H+ + Phosphate in the cytosol. Nucleoside-triphosphatase (CTP) (EC 3.6.1.5), encoded by WP_092318707.1.
- CDP + Reduced thioredoxin -> DCDP + H2O + Oxidized thioredoxin in the cytosol. Ribonucleoside-diphosphate reductase (CDP) (EC 1.17.4.1), encoded by WP_092319558.1 or (WP_092319665.1 and WP_092319667.1) or (WP_092319663.1 and WP_092319665.1 and WP_092319667.1).
- ATP + DCMP <-> ADP + DCDP in the cytosol. Cytidylate kinase (dCMP) (EC 2.7.4.25), encoded by WP_092318052.1.
- ATP + DCDP <-> ADP + DCTP in the cytosol. Nucleoside-diphosphate kinase (ATP:dCDP) (EC 2.7.4.6), encoded by WP_092317225.1.
- DCTP + H2O -> DCMP + H+ + Diphosphate in the cytosol. Nucleoside triphosphate pyrophosphorylase (dctp) (EC 3.6.1.65), encoded by WP_092318492.1.
- CTP + H2O -> CMP + H+ + Diphosphate in the cytosol. Nucleoside triphosphate pyrophosphorylase (ctp) (EC 3.6.1.8), encoded by WP_092318492.1.
- Deoxyadenosine + H+ + H2O -> Deoxyinosine + Ammonium in the cytosol. Deoxyadenosine deaminase (EC 3.5.4.4), no gene assigned.
- 2 GTP -> 2 Diphosphate + Cyclic diguanosine monophosphate in the cytosol. Diguanylate cyclase, encoded by WP_092317136.1 or WP_092317614.1 or WP_092319136.1.
- ATP + Deoxyuridine -> ADP + DUMP + H+ in the cytosol. Deoxyuridine kinase (ATP:Deoxyuridine) (EC 2.7.1.21), no gene assigned.
- DUMP + 5,10-Methylenetetrahydrofolate -> 7,8-Dihydrofolate + DTMP in the cytosol. Thymidylate synthase (EC 2.1.1.45), encoded by WP_092318933.1.
- ATP + DTMP <-> ADP + DTDP in the cytosol. DTMP kinase (EC 2.7.4.9), encoded by WP_092318799.1.
- ATP + DTDP <-> ADP + DTTP in the cytosol. Nucleoside-diphosphate kinase (ATP:dTDP) (EC 2.7.4.6), encoded by WP_092317225.1.
- DTTP + H2O -> DTMP + H+ + Diphosphate in the cytosol. Nucleoside triphosphate pyrophosphorylase (dttp) (EC 3.6.1.19), encoded by WP_092318492.1.
- ATP + DUMP <-> ADP + DUDP in the cytosol. Uridylate kinase (dUMP) (EC 2.7.4.9), encoded by WP_092317532.1 or WP_092318052.1.
- ATP + DUDP <-> ADP + DUTP in the cytosol. Nucleoside-diphosphate kinase (ATP:dUDP) (EC 2.7.4.6), encoded by WP_092317225.1.
- DUTP + H2O -> DUMP + H+ + Diphosphate in the cytosol. DUTP diphosphatase (EC 3.6.1.23), encoded by WP_092317050.1.
- GTP + H+ + H2O -> Ammonium + XTP in the cytosol. GTP amine hydrolysis (spontaneous), spontaneous (no gene).
- H2O + XTP -> H+ + Diphosphate + Xanthosine 5'-phosphate in the cytosol. Nucleoside triphosphate pyrophosphorylase (xtp) (EC 3.6.1.66), encoded by WP_092319724.1.
- H2O + 5-Phosphoguanylyl(3->5)guanosine -> 2 GMP + H+ in the cytosol. Linear diguanylate phosphodiesterase, no gene assigned.
- ATP + GDP <-> ADP + GTP in the cytosol. Nucleoside-diphosphate kinase (ATP:GDP) (EC 2.7.4.6), encoded by WP_092317225.1.
- ATP + UDP <-> ADP + UTP in the cytosol. Nucleoside-diphosphate kinase (ATP:UDP) (EC 2.7.4.6), encoded by WP_092317225.1.
- H2O + UTP -> H+ + Diphosphate + UMP in the cytosol. Nucleoside triphosphate pyrophosphorylase (utp) (EC 3.6.1.8), encoded by WP_092318492.1.
- H2O + UMP -> Phosphate + Uridine in the cytosol. 5'-nucleotidase (UMP) (EC 3.1.3.5), encoded by WP_092320168.1.
- ATP + Uridine -> ADP + H+ + UMP in the cytosol. Uridine kinase  ATPUridine (EC 2.7.1.48), encoded by WP_092318597.1.
- ATP + UMP <-> ADP + UDP in the cytosol. UMP kinase (EC 2.7.4.4), encoded by WP_092317532.1 or WP_092318052.1.
- GTP + Uridine -> GDP + H+ + UMP in the cytosol. Uridine kinase (GTP:Uridine) (EC 2.7.1.48), encoded by WP_092318597.1.
- ATP + H+ + Nicotinate D-ribonucleotide <-> Deamino-NAD+ + Diphosphate in the cytosol. Nicotinate-nucleotide adenylyltransferase (EC 2.7.7.18), encoded by WP_092317716.1.
- CMP + H2O -> Cytidine + Phosphate in the cytosol. 5'-nucleotidase (CMP) (EC 3.1.3.91), encoded by WP_092320168.1.
- ATP + Cytidine -> ADP + CMP + H+ in the cytosol. ATP:cytidine 5'-phosphotransferase (EC 2.7.1.48), encoded by WP_092318597.1.
- Cytidine + GTP -> CMP + GDP + H+ in the cytosol. Cytidine kinase (GTP) (EC 2.7.1.48), encoded by WP_092318597.1.
- AMP + H2O -> Adenosine + Phosphate in the cytosol. 5'-nucleotidase (AMP) (EC 3.1.3.5), encoded by WP_092320168.1.
- Adenosine + ATP -> ADP + AMP + H+ in the cytosol. Adenosine kinase (EC 2.7.1.74), encoded by WP_092317225.1.
- GTP + H2O -> GDP + H+ + Phosphate in the cytosol. Nucleoside-triphosphatase (GTP) (EC 3.6.5.6), encoded by WP_092318707.1.
- GTP + H2O -> GMP + H+ + Diphosphate in the cytosol. Nucleoside triphosphate pyrophosphorylase (gtp) (EC 3.6.1.8), encoded by WP_092318492.1.
- ATP + H2O -> AMP + H+ + Diphosphate in the cytosol. Nucleoside triphosphate pyrophosphorylase (atp) (EC 3.6.1.8), encoded by WP_092318492.1.
- ADP + Reduced thioredoxin -> DADP + H2O + Oxidized thioredoxin in the cytosol. Ribonucleoside-diphosphate reductase (ADP) (EC 1.17.4.1), encoded by WP_092319558.1 or (WP_092319665.1 and WP_092319667.1) or (WP_092319663.1 and WP_092319665.1 and WP_092319667.1).
- ATP + DAMP <-> ADP + DADP in the cytosol. Deoxyadenylate kinase (EC 2.7.4.3), encoded by WP_092317225.1 or WP_092319048.1.
- ATP + DADP <-> ADP + DATP in the cytosol. Nucleoside-diphosphate kinase (ATP:dADP) (EC 2.7.4.6), encoded by WP_092317225.1.
- DATP + H2O -> DAMP + H+ + Diphosphate in the cytosol. Nucleoside triphosphate pyrophosphorylase (datp) (EC 3.6.1.19), encoded by WP_092318492.1.
- GDP + Reduced thioredoxin -> DGDP + H2O + Oxidized thioredoxin in the cytosol. Ribonucleoside-diphosphate reductase (GDP) (EC 1.17.4.1), encoded by WP_092319558.1 or (WP_092319665.1 and WP_092319667.1) or (WP_092319663.1 and WP_092319665.1 and WP_092319667.1).
- ATP + DGMP <-> ADP + DGDP in the cytosol. Deoxyguanylate kinase (dGMP:ATP) (EC 2.7.4.8), encoded by WP_092317806.1.
- ATP + DGDP <-> ADP + DGTP in the cytosol. Nucleoside-diphosphate kinase (ATP:dGDP) (EC 2.7.4.6), encoded by WP_092317225.1.
- DGTP + H2O -> DGMP + H+ + Diphosphate in the cytosol. Nucleoside triphosphate pyrophosphorylase (dgtp) (EC 3.6.1.19), encoded by WP_092318492.1.
- Reduced thioredoxin + UDP -> DUDP + H2O + Oxidized thioredoxin in the cytosol. Ribonucleoside-diphosphate reductase (UDP) (EC 1.17.4.1), encoded by WP_092319558.1 or (WP_092319665.1 and WP_092319667.1) or (WP_092319663.1 and WP_092319665.1 and WP_092319667.1).
- ATP + Thymidine -> ADP + DTMP + H+ in the cytosol. Thymidine kinase (ATP:thymidine) (EC 2.7.1.21), no gene assigned.

Subsystem: Nucleotide Salvage Pathway